Organism: Homo sapiens
Evidence: text mining, prediction, high-throughput screens or automatic expansion of pathway diagrams; not curated as such by hand

Text-mined or predicted regulation:
- NFKB1 (Nuclear factor NF-kappa-B p105 subunit) induces transcription of [this gene product] [ExTRI; PMID 20702393]
- RUNX1 (Runt-related transcription factor 1) regulates transcription of [this gene product] [PAZAR, DoRothEA confidence D; PMID 20019798]
- Transcription factors without a cited paper, each regulates transcription of [this gene product]: CEBPA, CTCF, E2F1, EGR1, ESR1, ETS1, FOS, FOXA1, GATA2, GATA3, HNF4A, PRDM14, STAT1, TAL1, TFAP2C, ZNF263 [PAZAR, DoRothEA confidence D]; E2F4, MITF [ARACNe-GTEx, PAZAR, DoRothEA confidence D]; E2F7, GATA6, OTX2, PAX6, SMAD4, VDR [ReMap, DoRothEA confidence D]; EP300 [ENCODE-distal]; HIF1A [JASPAR, PAZAR, DoRothEA confidence C]; JUN [ENCODE-distal, ENCODE-proximal]; TEAD1 [ARACNe-GTEx, ReMap, DoRothEA confidence C]

Target: UACA
Identifier: Q9BZF9
Protein name: Uveal autoantigen with coiled-coil domains and ankyrin repeats